One subsystem of EMBL GEMs Syntrophomonas palmitatica JCM 14374, a genome-scale metabolic model of Syntrophomonas palmitatica JCM 14374: 4 reactions and 3 genes.
The model file names no subsystems; reactions are grouped by the subsystem or pathway that their identifiers have in BiGG, VMH, KEGG or MetaCyc, so a group may be only a fragment of its pathway.

1. CYO1b
   0.5 O2 + 2 Ferrocytochrome c C42H53FeN8O6S2 -> H2O + 2 Ferricytochrome c  (cytosol)

2. NAD transhydrogenase, EC 1.6.1.3
   NAD+ + NADPH -> NADH + NADP+  (cytosol)
   Genes: WP_054697268.1

3. Thioredoxin reductase (NADPH), EC 1.8.1.9
   H+ + NADPH + Oxidized thioredoxin -> NADP+ + Reduced thioredoxin  (cytosol)
   Genes: WP_054697186.1 or WP_054697268.1 or WP_083454054.1

4. Thiosulfate Dehydrogenase ubiquinone 8  periplasm
   Ubiquinol-8 [cytosol] + 2 H+ [periplasm] + Thiosulfate [periplasm] -> 2 H+ [cytosol] + Ubiquinone-8 [cytosol] + Hydrogen sulfide [periplasm] + Sulfite [periplasm]

Subsystem: Oxidative Phosphorylation